Organism: Mus musculus (translated from human by orthology)
Evidence: text mining, prediction, high-throughput screens or automatic expansion of pathway diagrams; not curated as such by hand

Text-mined or predicted regulation:
- Transcription factors without a cited paper, each regulates transcription of [this gene product]: Cebpa, Ctcf, E2f1, E2f4, Egr1, Foxa1, Foxp1, Hnf4a, Tfap2c [PAZAR, DoRothEA confidence D]

Target: B3gat2
Identifier: P59270
Protein name: Galactosylgalactosylxylosylprotein 3-beta-glucuronosyltransferase 2